EMBL GEMs Pseudomonas lutea DSM 17257: Arginine and proline metabolism
Organism: Pseudomonas lutea DSM 17257
41 reactions and 53 genes.
The model file names no subsystems; reactions are grouped by the subsystem or pathway that their identifiers have in BiGG, VMH, KEGG or MetaCyc, so a group may be only a fragment of its pathway.

1. Acetylornithine deacetylase (ACODA), EC 3.5.1.16
   N2-Acetyl-L-ornithine + H2O -> Acetate + Ornithine  (cytosol)
   Genes: WP_037011675.1 or WP_037016459.1

2. Ornithine carbamoyltransferase (OCBT), EC 2.1.3.3
   Carbamoyl phosphate + Ornithine <-> L-Citrulline + H+ + Phosphate  (cytosol)
   Genes: WP_037012296.1

3. Argininosuccinate synthase (ARGSS), EC 6.3.4.5
   L-Aspartate + ATP + L-Citrulline -> AMP + N(omega)-(L-Arginino)succinate + H+ + Diphosphate  (cytosol)
   Genes: WP_037012287.1

4. Argininosuccinate lyase (ARGSL), EC 4.3.2.1
   N(omega)-(L-Arginino)succinate <-> L-Arginine + Fumarate  (cytosol)
   Genes: WP_037009859.1 or WP_037012667.1 or WP_037017586.1

5. Arginine decarboxylase (ARGDC), EC 4.1.1.19
   L-Arginine + H+ -> Agmatine + CO2  (cytosol)
   Genes: WP_037015320.1 or WP_037015507.1

6. L Arginine pyruvate transaminase (ARUH), EC 2.6.1.84
   L-Arginine + Pyruvate <-> L-Alanine + 2-Oxoarginine  (cytosol)
   Genes: WP_037010223.1

7. Oxoarginine decarboxylase (OARGDC), EC 4.1.1.75
   H+ + 2-Oxoarginine -> CO2 + 4-Guanidinobutanal  (cytosol)
   Genes: WP_037014465.1

8. 4 Guanidinobutanoate (GDBTALDH), EC 1.2.1.54
   H2O + NAD+ + 4-Guanidinobutanal -> 2 H+ + NADH + 4 Guanidinobutanoate  (cytosol)
   Genes: WP_037016665.1

9. 4-Guanidinobutanoate amidinohydrolase (GUDBUTNAH), EC 3.5.3.7
   H2O + 4 Guanidinobutanoate -> 4-Aminobutanoate + Urea  (cytosol)
   Genes: WP_037011940.1

10. 4-aminobutyrate transaminase (ABTA), EC 2.6.1.19
   4-Aminobutanoate + 2-Oxoglutarate -> L-Glutamate + Succinic semialdehyde  (cytosol)
   Genes: WP_037013143.1 or WP_037018669.1

11. N-acetylglutamate synthase (ACGS), EC 2.3.1.1
   Acetyl-CoA + L-Glutamate -> N-Acetyl-L-glutamate + CoA + H+  (cytosol)
   Genes: WP_037014668.1 or WP_037016456.1

12. Acetylglutamate kinase (ACGK), EC 2.7.2.8
   N-Acetyl-L-glutamate + ATP -> N-Acetyl-L-glutamyl 5-phosphate + ADP  (cytosol)
   Genes: WP_037016681.1

13. N-acetyl-g-glutamyl-phosphate reductase (AGPR), EC 1.2.1.38
   N-Acetyl-L-glutamate 5-semialdehyde + NADP+ + Phosphate <-> N-Acetyl-L-glutamyl 5-phosphate + H+ + NADPH  (cytosol)
   Genes: WP_037011326.1 or WP_037019215.1

14. Acetylornithine transaminase (ACOTA), EC 2.6.1.11
   N2-Acetyl-L-ornithine + 2-Oxoglutarate <-> N-Acetyl-L-glutamate 5-semialdehyde + L-Glutamate  (cytosol)
   Genes: WP_037009474.1 or WP_037013741.1

15. N-acetylornithine deacetylase (NACODA)
   N-Acetyl-L-glutamate 5-semialdehyde + H2O -> Acetate + L-Glutamate 5-semialdehyde  (cytosol)
   Genes: WP_037011675.1

16. L-glutamate 5-semialdehyde dehydratase (spontaneous) (G5SADs)
   L-Glutamate 5-semialdehyde -> 1-Pyrroline-5-carboxylate + H+ + H2O  (cytosol)
   Genes: none (spontaneous)

17. 1-pyrroline-5-carboxylate dehydrogenase (P5CD), EC 1.5.1.12
   1-Pyrroline-5-carboxylate + 2 H2O + NAD+ -> L-Glutamate + H+ + NADH  (cytosol)
   Genes: WP_037015965.1 or WP_037018220.1

18. Glutamate 5-kinase (GLU5K), EC 2.7.2.11
   ATP + L-Glutamate -> ADP + L-Glutamate 5-phosphate  (cytosol)
   Genes: WP_037015428.1

19. Glutamate-5-semialdehyde dehydrogenase (G5SD), EC 1.2.1.41
   L-Glutamate 5-phosphate + H+ + NADPH -> L-Glutamate 5-semialdehyde + NADP+ + Phosphate  (cytosol)
   Genes: WP_037017956.1

20. 2-keto-4-methylthiobutyrate transamination (UNK3), EC 2.6.1.5, 2.6.1.57
   L-Glutamate + 2-keto-4-methylthiobutyrate -> 2-Oxoglutarate + L-Methionine  (cytosol)
   Genes: WP_037009324.1 or WP_037011865.1 or WP_037013754.1

21. Succinylornithine transaminase (SOTA), EC 2.6.1.81
   2-Oxoglutarate + N2-Succinyl-L-ornithine -> L-Glutamate + N2-Succinyl-L-glutamate 5-semialdehyde  (cytosol)
   Genes: WP_037013741.1

22. Succinylglutamic semialdehyde dehydrogenase (SGSAD), EC 1.2.1.71
   H2O + NAD+ + N2-Succinyl-L-glutamate 5-semialdehyde -> 2 H+ + NADH + N2-Succinyl-L-glutamate  (cytosol)
   Genes: WP_037013738.1

23. Succinylglutamate desuccinylase (SGDS), EC 3.5.1.96
   H2O + N2-Succinyl-L-glutamate -> L-Glutamate + Succinate  (cytosol)
   Genes: WP_037013736.1

24. Pyrroline-5-carboxylate reductase (P5CR), EC 1.5.1.2
   1-Pyrroline-5-carboxylate + 2 H+ + NADPH -> NADP+ + L-Proline  (cytosol)
   Genes: WP_037013848.1 or WP_037018850.1

25. Proline dehydrogenase (PROD2), EC 1.5.99.8
   FAD + L-Proline -> 1-Pyrroline-5-carboxylate + FADH2 + H+  (cytosol)
   Genes: WP_037015965.1 or WP_037018220.1

26. Pyrroline-5-carboxylate reductase(nadh) (P5CRx), EC 1.5.99.8
   1-Pyrroline-5-carboxylate + 2 H+ + NADH -> NAD+ + L-Proline  (cytosol)
   Genes: WP_037013848.1

27. Succinate-semialdehyde dehydrogenase (NAD) (SSALx), EC 1.2.1.24
   H2O + NAD+ + Succinic semialdehyde -> 2 H+ + NADH + Succinate  (cytosol)
   Genes: WP_037013552.1 or WP_037017289.1 or WP_037018945.1

28. Succinate-semialdehyde dehydrogenase (NADP) (SSALy), EC 1.2.1.79
   H2O + NADP+ + Succinic semialdehyde -> 2 H+ + NADPH + Succinate  (cytosol)
   Genes: WP_037011148.1 or WP_037011673.1 or WP_037011697.1 or WP_037013552.1 or WP_037017289.1 or WP_037018220.1 or WP_037018667.1

29. Arginine succinyltransferase (AST), EC 2.3.1.109
   L-Arginine + Succinyl-CoA -> CoA + H+ + N2-Succinyl-L-arginine  (cytosol)
   Genes: WP_037013739.1 and WP_037013740.1

30. Succinylarginine dihydrolase (SADH), EC 3.5.3.23
   2 H+ + 2 H2O + N2-Succinyl-L-arginine -> CO2 + 2 Ammonium + N2-Succinyl-L-ornithine  (cytosol)
   Genes: WP_037013737.1

31. Ornithine Decarboxylase (ORNDC), EC 4.1.1.17
   H+ + Ornithine -> CO2 + Putrescine  (cytosol)
   Genes: WP_037012650.1

32. Spermidine synthase (SPMS), EC 2.5.1.16
   S-Adenosylmethioninamine + Putrescine -> 5-Methylthioadenosine + H+ + Spermidine  (cytosol)
   Genes: WP_037009076.1

33. 5  methylthioadenosine phosphorylase (MTAP), EC 2.4.2.28
   5-Methylthioadenosine + Phosphate -> Adenine + 5-Methylthio-5-deoxy-D-ribose 1-phosphate  (cytosol)
   Genes: WP_037011184.1

34. 5-methylthioribose-1-phosphate isomerase (MTRI), EC 5.3.1.23
   5-Methylthio-5-deoxy-D-ribose 1-phosphate <-> 5-Methylthio-5-deoxy-D-ribulose 1-phosphate  (cytosol)
   Genes: WP_037011912.1

35. 5-Methylthio-5-deoxy-D-ribulose 1-phosphate dehydratase (MDRPD), EC 4.2.1.109
   5-Methylthio-5-deoxy-D-ribulose 1-phosphate -> H2O + 2,3-diketo-5-methylthio-1-phosphopentane  (cytosol)

36. 2,3-diketo-5-methylthio-1-phosphopentane degradation reaction (DKMPPD3)
   3 H2O + 2 NAD+ + 2,3-diketo-5-methylthio-1-phosphopentane -> Formate + 4 H+ + 2 NADH + Phosphate + 2-keto-4-methylthiobutyrate  (cytosol)

37. Glutathionylspermidine synthetase (GSPMDS), EC 6.3.1.8, 6.3.1.9
   ATP + Reduced glutathione + Spermidine -> ADP + Glutathionylspermidine + H+ + Phosphate  (cytosol)
   Genes: WP_037019124.1

38. Glutathionylspermidine amidase (GSPMDA), EC 3.5.1.-, 3.5.1.78
   Glutathionylspermidine + H2O -> Reduced glutathione + Spermidine  (cytosol)
   Genes: WP_037019124.1

39. Adenosylmethionine decarboxylase (ADMDC), EC 4.1.1.50
   S-Adenosyl-L-methionine + H+ -> S-Adenosylmethioninamine + CO2  (cytosol)
   Genes: WP_037019204.1

40. Aminopeptidase (pro-gly) (AMPTASEPG)
   H2O + L-Prolinylglycine -> Glycine + L-Proline  (cytosol)
   Genes: WP_037011699.1 or WP_037014893.1

41. Carbamoyl-phosphate synthase (glutamine-hydrolysing) (CBPS), EC 6.3.5.5
   2 ATP + L-Glutamine + H2O + Bicarbonate -> 2 ADP + Carbamoyl phosphate + L-Glutamate + 2 H+ + Phosphate  (cytosol)
   Genes: WP_037015140.1 and WP_037015143.1